Organism: Oropetium thomaeum
Source: MapMan bin assignment (PLAZA 5.0)

Genes assigned to this bin (1):
- Ot_Chr5_g05266

MapMan bin: Solute transport > carrier-mediated transport > MOP superfamily > lipid-linked oligosaccharide transporter (RFT)
Identifier: 24.2.4.2
Parent bin: Solute transport > carrier-mediated transport > MOP superfamily
